Organism: Cytospora schulzeri. Proteins placed by automatic annotation (unreviewed entries).

Sub-pathway: L-homocysteine from S-adenosyl-L-homocysteine
Step 1 of 1: adenosylhomocysteinase (EC 3.13.2.1). Genes: VMCG_08605 (A0A423VVT8)
  S-adenosyl-L-homocysteine + H2O = L-homocysteine + adenosine [RHEA:21708]

Pathway: L-homocysteine biosynthesis (amino-acid biosynthesis) in Cytospora schulzeri.
